Organism: Microcystis aeruginosa NIES-843. Proteins placed by automatic annotation (unreviewed entries).

Sub-pathway: L-threonine from L-aspartate
Step 1 of 5: aspartate kinase (EC 2.7.2.4). Genes: MAE_49560 (B0JW35)
  L-aspartate + ATP = 4-phospho-L-aspartate + ADP [RHEA:23776]
Step 2 of 5: aspartate-semialdehyde dehydrogenase (EC 1.2.1.11). Genes: asd (MAE_62690, B0JL92)
  L-aspartate 4-semialdehyde + phosphate + NADP(+) = 4-phospho-L-aspartate + NADPH + H(+) [RHEA:24284]
Step 3 of 5: homoserine dehydrogenase (EC 1.1.1.3). Genes: thrA (MAE_45060, B0JTM5)
  L-homoserine + NADP(+) = L-aspartate 4-semialdehyde + NADPH + H(+) [RHEA:15761]
Step 4 of 5: homoserine kinase (EC 2.7.1.39). Genes: thrB (MAE_16940, B0JVI2)
  L-homoserine + ATP = O-phospho-L-homoserine + ADP + H(+) [RHEA:13985]
Step 5 of 5: threonine synthase (EC 4.2.3.1). Genes: thrC (MAE_59370, B0JJ51)
  O-phospho-L-homoserine + H2O = L-threonine + phosphate [RHEA:10840]

Pathway: L-threonine biosynthesis (amino-acid biosynthesis) in Microcystis aeruginosa NIES-843.
